Organism: Sus scrofa

Receptors in cell-cell communication lists:
FGFR1: listed by ConnectomeDB2025; inferred from the human pair; PMID 8663044
FGFR2: listed by ConnectomeDB2025; inferred from the human pair; PMID 8663044
FGFR3: listed by ConnectomeDB2025; inferred from the human pair; PMID 8663044
FGFR4: listed by ConnectomeDB2025; inferred from the human pair; PMID 1385111, 8663044

Ligand: FGF6